Organism: Vigna angularis
Source: PlantRegMap
Method: promoter motif matches that lie in conserved elements or pass the FunTFBS conservation filter

Targets with a functional binding site (FunTFBS) (17):
Vang0412s00090, Vang06g24180, Vang11g04980, Vang04g07660, Vang10g02790, Vang0029ss00110, Vang0017s00330, Vang03g05610, Vang0041ss00390, Vang05g05580, Vang03g03110, Vang0021ss01860, Vang06g03710, Vang05g05210, Vang03g02860, Vang03g08580, Vang04g16940

Targets with a motif in a conserved element (69):
Vang11g07830, Vang0022ss00620, Vang06g21180, Vang11g03320, Vang06g15510, Vang11g04790, Vang07g06340, Vang02g02690, Vang05g06020, Vang0490s00040, Vang0452s00010, Vang0376s00010, Vang0004ss00650, Vang09g04150, Vang0313s00120, Vang0408s00200, Vang03g05300, Vang03g13910, Vang10g05200, Vang0017s00960, Vang0016ss00330, Vang03g12920, Vang04g12930, Vang0322s00140, Vang03g04710,
Vang06g03280, Vang06g22220, Vang04g15920, Vang05g04880, Vang09g03920, Vang06g08830, Vang0172s00560, Vang0013ss00460, Vang0065s00580, Vang0010ss01730, Vang01g14060, Vang0538s00040, Vang0121s00480, Vang03g13880, Vang11g06380, Vang07g01260, Vang05g07510, Vang0126s00050, Vang0216s00150, Vang06g04640, Vang0066ss00110, Vang08g04430, Vang04g15890, Vang0069ss00950, Vang0026ss00280,
Vang06g11190, Vang02g00060, Vang0229s00380, Vang06g21210, Vang04g14620, Vang0010ss00160, Vang03g08280, Vang11g04740, Vang06g03020, Vang0149s00250, Vang0924s00020, Vang11g13400, Vang03g17110, Vang0695s00060, Vang0090s00100, Vang05g08290, Vang04g17770, Vang04g17520, Vang0114s00230

Regulon: Vang10g03510 targets
